Clusters of the STRING functional association network
Organism: Malus domestica
Each line gives the genes, then the name.

DVH24_007062, DVH24_031055, DVH24_007205, DVH24_012240, DVH24_025546, DVH24_029337, DVH24_012936, DVH24_019517, DVH24_039619, DVH24_039540, DVH24_019805, DVH24_040655, DVH24_040676, DVH24_041419, DVH24_040988, DVH24_004778, DVH24_036437, DVH24_026914, DVH24_013168, DVH24_017129, DVH24_000038, DVH24_034363, DVH24_031810, DVH24_020179, DVH24_032650, DVH24_033092, DVH24_024160, DVH24_024351, DVH24_025040, DVH24_023968, DVH24_025081, DVH24_024367, DVH24_008779, DVH24_007933, DVH24_010162, DVH24_007838, DVH24_001301, DVH24_000837, DVH24_003015, DVH24_003844, DVH24_026496, DVH24_018006, DVH24_022804, DVH24_022261, DVH24_023260, DVH24_022918 -> Inactivation of APC/C via direct inhibition of the APC/C complex, and Ubiquitin ligase activator activity
DVH24_007062, DVH24_031055, DVH24_007205, DVH24_012240, DVH24_025546, DVH24_029337, DVH24_012936, DVH24_019517, DVH24_039619, DVH24_039540, DVH24_019805, DVH24_040655, DVH24_040676, DVH24_041419, DVH24_004778, DVH24_036437, DVH24_026914, DVH24_013168, DVH24_017129, DVH24_000038, DVH24_031810, DVH24_020179, DVH24_032650, DVH24_024351, DVH24_025040, DVH24_023968, DVH24_025081, DVH24_024367, DVH24_008779, DVH24_010162, DVH24_007838, DVH24_000837, DVH24_003015, DVH24_003844, DVH24_026496, DVH24_018006, DVH24_022804, DVH24_022261, DVH24_023260 -> Phosphorylation of the APC/C, and Ubiquitin ligase activator activity
DVH24_007062, DVH24_031055, DVH24_007205, DVH24_012240, DVH24_025546, DVH24_029337, DVH24_012936, DVH24_039619, DVH24_039540, DVH24_019805, DVH24_040655, DVH24_040676, DVH24_041419, DVH24_004778, DVH24_036437, DVH24_026914, DVH24_013168, DVH24_017129, DVH24_000038, DVH24_031810, DVH24_020179, DVH24_032650, DVH24_024351, DVH24_023968, DVH24_025081, DVH24_024367, DVH24_008779, DVH24_010162, DVH24_007838, DVH24_003015, DVH24_003844, DVH24_026496, DVH24_018006, DVH24_022261 -> Phosphorylation of the APC/C
DVH24_007062, DVH24_031055, DVH24_007205, DVH24_012240, DVH24_025546, DVH24_029337, DVH24_039619, DVH24_039540, DVH24_019805, DVH24_040655, DVH24_040676, DVH24_041419, DVH24_004778, DVH24_036437, DVH24_026914, DVH24_013168, DVH24_017129, DVH24_031810, DVH24_020179, DVH24_032650, DVH24_024351, DVH24_023968, DVH24_008779, DVH24_010162, DVH24_003015, DVH24_003844, DVH24_026496, DVH24_018006, DVH24_022261 -> Phosphorylation of the APC/C
DVH24_007205, DVH24_025546, DVH24_029337, DVH24_039619, DVH24_039540, DVH24_019805, DVH24_040676, DVH24_041419, DVH24_036437, DVH24_026914, DVH24_013168, DVH24_017129, DVH24_020179, DVH24_032650, DVH24_024351, DVH24_023968, DVH24_008779, DVH24_010162, DVH24_003015, DVH24_003844, DVH24_026496, DVH24_018006 -> Phosphorylation of the APC/C
DVH24_029337, DVH24_039540, DVH24_019805, DVH24_040676, DVH24_041419, DVH24_036437, DVH24_026914, DVH24_013168, DVH24_017129, DVH24_032650, DVH24_024351, DVH24_023968, DVH24_008779, DVH24_003844, DVH24_026496, DVH24_018006 -> Phosphorylation of the APC/C
DVH24_039540, DVH24_040676, DVH24_041419, DVH24_036437, DVH24_026914, DVH24_017129, DVH24_032650, DVH24_024351, DVH24_008779, DVH24_026496 -> Protein K11-linked ubiquitination, and Cdc23
DVH24_036437, DVH24_017129, DVH24_032650, DVH24_024351, DVH24_026496 -> Protein K11-linked ubiquitination
DVH24_007205, DVH24_025546, DVH24_039619, DVH24_010162, DVH24_003015 -> Metaphase/anaphase transition of cell cycle
DVH24_040988, DVH24_034363, DVH24_033092, DVH24_024160, DVH24_007933, DVH24_001301, DVH24_022918 -> Spindle checkpoint signaling, and Ubiquitin ligase activator activity
DVH24_031391, DVH24_015791, DVH24_012512, DVH24_012194, DVH24_030198, DVH24_042818, DVH24_036359, DVH24_004701, DVH24_004877, DVH24_027224, DVH24_027221, DVH24_034675, DVH24_020652, DVH24_021023, DVH24_013663, DVH24_009585, DVH24_002688, DVH24_014974, DVH24_002691, DVH24_003775, DVH24_038159, DVH24_025651, CKS1 -> Mitotic cell cycle phase transition, and Polo-like kinase mediated events
DVH24_031391, DVH24_015791, DVH24_012512, DVH24_012194, DVH24_030198, DVH24_036359, DVH24_004701, DVH24_004877, DVH24_027224, DVH24_027221, DVH24_020652, DVH24_021023, DVH24_013663, DVH24_009585, DVH24_002688, DVH24_014974, DVH24_003775, CKS1 -> Mixed, incl. Cyclin binding, and Cyclin A/B-like
DVH24_031391, DVH24_015791, DVH24_030198, DVH24_004701, DVH24_004877, DVH24_027224, DVH24_020652, DVH24_013663, DVH24_002688, DVH24_014974, CKS1 -> Mixed, incl. Cyclin binding, and Polo-like kinase mediated events
DVH24_004877, DVH24_020652, DVH24_002688, DVH24_014974, CKS1 -> Mixed, incl. Stomatal closure-related actin-binding protein, and Cyclin-dependent kinase, regulatory subunit superfamily
DVH24_016440, DVH24_033765, DVH24_016439, DVH24_042685, DVH24_039639, DVH24_032116, DVH24_035191, DVH24_033265, DVH24_033222, DVH24_033271, DVH24_033260, DVH24_033270, DVH24_016097, DVH24_033218, DVH24_008699, DVH24_025973 -> Mixed, incl. NMS complex, and Peptidase C50, separase
DVH24_033765, DVH24_016439, DVH24_042685, DVH24_039639, DVH24_035191, DVH24_033222, DVH24_033271, DVH24_033260, DVH24_016097, DVH24_033218, DVH24_008699 -> NMS complex, and Meiotic cell cycle checkpoint signaling
DVH24_033765, DVH24_016439, DVH24_042685, DVH24_039639, DVH24_035191, DVH24_033222 -> NMS complex, and Meiotic cell cycle checkpoint signaling
DVH24_025595, DVH24_012393, DVH24_019886, DVH24_041464, DVH24_036434, DVH24_022157, DVH24_020804, DVH24_035636, DVH24_035678, DVH24_015027, DVH24_026051 -> Mixed, incl. Aurora kinase-like, and PIR2-like, helical domain
DVH24_025595, DVH24_022157, DVH24_020804, DVH24_035636, DVH24_035678, DVH24_026051 -> Aurora kinase-like, and PIR2-like, helical domain
DVH24_012226, DVH24_012219, DVH24_039284, DVH24_002001, DVH24_036732, DVH24_005940, DVH24_020145, DVH24_013661, DVH24_020985, DVH24_020984, DVH24_024610, DVH24_015288, DVH24_002596, DVH24_001526, DVH24_039013, DVH24_038818, DVH24_006229, DVH24_022701, DVH24_033913, DVH24_022319 -> Mixed, incl. Catabolite repression, and Peptidyl-arginine N-methylation
DVH24_039284, DVH24_002001, DVH24_036732, DVH24_005940, DVH24_013661, DVH24_015288, DVH24_001526, DVH24_039013, DVH24_038818, DVH24_006229, DVH24_033913 -> Catabolite repression, and WDR48/Bun107
DVH24_039284, DVH24_002001, DVH24_036732, DVH24_001526, DVH24_006229, DVH24_033913 -> Mixed, incl. Catabolite repression, and WDR48/Bun107
DVH24_012226, DVH24_012219, DVH24_020145, DVH24_020984, DVH24_024610, DVH24_022701 -> PRMT5 TIM barrel domain, and Methylosome
DVH24_031433, DVH24_037321, DVH24_041620, DVH24_028673, DVH24_024899, DVH24_010464, DVH24_017920, DVH24_022410 -> NudC family, and Regulation of microtubule depolymerization
DVH24_028146, DVH24_030821, DVH24_037002, DVH24_031203, DVH24_028150, DVH24_037378, DVH24_031178, DVH24_025501, DVH24_025475, DVH24_012776, DVH24_012569, DVH24_042759, DVH24_019282, DVH24_019722, DVH24_019761, DVH24_041365, DVH24_040944, DVH24_036261, DVH24_004848, DVH24_003316, DVH24_034822, DVH24_005532, DVH24_036954, DVH24_017201, DVH24_033016, DVH24_014351, DVH24_009544, DVH24_034558, DVH24_028815, DVH24_028787, DVH24_000168, DVH24_000161, DVH24_032014, DVH24_035390, DVH24_006895, DVH24_031640, DVH24_032358, DVH24_020415, DVH24_020586, DVH24_016185, DVH24_013560, DVH24_024573, DVH24_010594, DVH24_011543, DVH24_011830, DVH24_004102, DVH24_014963, DVH24_038314, DVH24_026655, DVH24_030264, DVH24_038542, DVH24_025726, DVH24_006332, DVH24_039206, DVH24_006712, DVH24_022741, DVH24_026081, DVH24_026198 -> Mitotic Telophase/Cytokinesis, and Condensin complex
DVH24_037002, DVH24_037378, DVH24_031178, DVH24_012569, DVH24_042759, DVH24_019282, DVH24_036261, DVH24_034822, DVH24_005532, DVH24_036954, DVH24_017201, DVH24_033016, DVH24_014351, DVH24_034558, DVH24_028787, DVH24_000161, DVH24_032014, DVH24_006895, DVH24_031640, DVH24_020415, DVH24_020586, DVH24_016185, DVH24_010594, DVH24_011543, DVH24_011830, DVH24_038314, DVH24_030264, DVH24_038542, DVH24_039206, DVH24_006712 -> Mitotic Telophase/Cytokinesis
DVH24_037002, DVH24_037378, DVH24_012569, DVH24_042759, DVH24_036261, DVH24_034822, DVH24_005532, DVH24_036954, DVH24_017201, DVH24_033016, DVH24_014351, DVH24_028787, DVH24_032014, DVH24_006895, DVH24_031640, DVH24_020415, DVH24_020586, DVH24_016185, DVH24_010594, DVH24_011543, DVH24_011830, DVH24_038314, DVH24_030264, DVH24_038542, DVH24_039206 -> Mitotic Telophase/Cytokinesis
DVH24_037002, DVH24_037378, DVH24_042759, DVH24_036261, DVH24_034822, DVH24_005532, DVH24_036954, DVH24_017201, DVH24_014351, DVH24_028787, DVH24_032014, DVH24_006895, DVH24_020415, DVH24_020586, DVH24_016185, DVH24_010594, DVH24_038314, DVH24_030264, DVH24_038542, DVH24_039206 -> Mitotic Telophase/Cytokinesis
DVH24_037002, DVH24_037378, DVH24_042759, DVH24_036261, DVH24_005532, DVH24_036954, DVH24_028787, DVH24_032014, DVH24_006895, DVH24_020586, DVH24_016185, DVH24_010594, DVH24_038314, DVH24_039206 -> Mitotic Telophase/Cytokinesis
DVH24_042759, DVH24_036261, DVH24_005532, DVH24_028787, DVH24_020586 -> Structural maintenance of chromosomes protein, and Cohesin loading
DVH24_037002, DVH24_036954, DVH24_006895, DVH24_010594, DVH24_039206 -> SMCs flexible hinge, and Scc2/Nipped-B family
DVH24_012569, DVH24_033016, DVH24_031640, DVH24_011543, DVH24_011830 -> Mitotic Telophase/Cytokinesis
DVH24_028146, DVH24_030821, DVH24_031203, DVH24_028150, DVH24_025501, DVH24_025475, DVH24_019722, DVH24_019761, DVH24_041365, DVH24_040944, DVH24_004848, DVH24_003316, DVH24_009544, DVH24_028815, DVH24_035390, DVH24_032358, DVH24_013560, DVH24_024573, DVH24_004102, DVH24_014963, DVH24_026655, DVH24_025726, DVH24_006332, DVH24_022741, DVH24_026081, DVH24_026198 -> Condensin complex, and DNA topoisomerase, type IIA-like domain superfamily
DVH24_028146, DVH24_030821, DVH24_028150, DVH24_025501, DVH24_025475, DVH24_019722, DVH24_041365, DVH24_003316, DVH24_009544, DVH24_035390, DVH24_032358, DVH24_024573, DVH24_004102, DVH24_026655, DVH24_025726, DVH24_022741, DVH24_026081, DVH24_026198 -> Condensin complex
DVH24_028146, DVH24_030821, DVH24_028150, DVH24_019722, DVH24_003316, DVH24_035390, DVH24_004102, DVH24_026655, DVH24_025726, DVH24_022741, DVH24_026081 -> Mitotic chromosome condensation, and Condensin complex subunit 2
DVH24_030821, DVH24_019722, DVH24_004102, DVH24_026655, DVH24_026081 -> Mitotic chromosome condensation
DVH24_025501, DVH24_025475, DVH24_041365, DVH24_024573, DVH24_026198 -> Condensin-2 complex subunit H2, C-terminal, and Smc2, ATP-binding cassette domain
DVH24_007586, DVH24_012419, DVH24_016804, DVH24_039239, DVH24_023511, DVH24_040313, DVH24_040062, DVH24_005115, DVH24_003717, DVH24_040135, DVH24_042032, DVH24_042110, DVH24_042538, DVH24_016082, DVH24_024569, DVH24_009130, DVH24_003086, DVH24_038020, DVH24_006607, DVH24_038116, DVH24_014508, DVH24_033859 -> Mixed, incl. Smc5-Smc6 complex, and MAGE homology domain
DVH24_007586, DVH24_039239, DVH24_023511, DVH24_040313, DVH24_040062, DVH24_005115, DVH24_003717, DVH24_040135, DVH24_042032, DVH24_042538, DVH24_016082, DVH24_024569, DVH24_009130, DVH24_003086, DVH24_006607, DVH24_038116, DVH24_033859 -> Mixed, incl. Smc5-Smc6 complex, and MAGE homology domain
DVH24_007586, DVH24_023511, DVH24_005115, DVH24_003717, DVH24_040135, DVH24_042032, DVH24_042538, DVH24_016082, DVH24_024569, DVH24_003086, DVH24_006607, DVH24_038116 -> Smc5-Smc6 complex, and MAGE homology domain
